Fatty Acid Oxidation (Myristate) (SMP0374589, PW380517)

Organism: Prevotella disiens FB035-09AN
Category: Metabolite Pathway / Metabolic
Propagated by homology from SMP0001037

Description
Fatty acid oxidation is also known as beta-oxidation. Fatty acids are an important energy source because they are anhydrous and can be reduced. Fatty acids are good sources of energy as they yield more energy than carbohydrates. The fatty acid oxidation pathway degrades fatty acids into acetyl-CoA under anaerobic and aerobic conditions. Enzymes of this pathway can process short and long chain fatty acids. The first step in the pathway is the conversion of acyl-CoA to enoyl-CoA. The pathway continues in a cycle, each turn removing two carbon atoms from the input acyl-CoA to produce acetyl-CoA. Each turn also produces NADH.

Reactions among these elements
1. Tetradecanoyl-CoA  + Hydrogen Ion + an oxidized electron-transfer flavoprotein  => Reduced electron-transfer flavoprotein + (2E)-Tetradecenoyl-CoA

Genes in the diagram
menB, HMPREF9296_1363, HMPREF9296_1690, HMPREF9296_1780

Compounds and other labels in the diagram
(2E)-Tetradecenoyl-CoA; 3-Hydroxytetradecanoyl-CoA; 3-Oxotetradecanoyl-CoA; Acetyl-CoA; Adenosine monophosphate; Adenosine triphosphate; an oxidized electron-transfer flavoprotein ; Coenzyme A; Fatty acid; Hydrogen Ion; Lauroyl-CoA; Myristic acid; NAD; NADH; Protein; Reduced electron-transfer flavoprotein; Tetradecanoyl-CoA ; Water